1-deoxy-D-xylulose 5-phosphate biosynthesis in Cricetibacter osteomyelitidis

Class: Metabolic intermediate biosynthesis. Proteins placed by automatic annotation (unreviewed entries).

Sub-pathway: 1-deoxy-D-xylulose 5-phosphate from D-glyceraldehyde 3-phosphate and pyruvate
Step 1 of 1: 1-deoxy-D-xylulose-5-phosphate synthase (EC 2.2.1.7). Genes: dxs (EDC44_11842, A0A4V2T1K9)
  D-glyceraldehyde 3-phosphate + pyruvate + H(+) = 1-deoxy-D-xylulose 5-phosphate + CO2 [RHEA:12605]

Not placed at a step:
Other members. Genes: EDC44_11917 (A0A4R2SSV7)
